Organism: Hordeum vulgare subsp. vulgare
Source: BarleyCyc enzyme list, placed on PMN pathways by enzyme name (computationally predicted pathway/genome database)

Reactions in order:
1. 2 H+ + (E)-4-coumaroyl-CoA + H2O + 3 malonyl-CoA => 4 coenzyme A + 3 CO2 + p-coumaroyltriacetate (EC 2.3.1)
   no enzyme is linked to this step in the database
2. H+ + (E)-4-coumaroyl-CoA + 2 malonyl-CoA => bis-noryangonin + 3 coenzyme A + 2 CO2 (EC 2.3.1)
   enzyme: bis-noryangonin synthase, encoded by HORVU.MOREX.r3.5HG0420130
3. 3 H+ + (E)-4-coumaroyl-CoA + 3 malonyl-CoA => trans-resveratrol + 4 coenzyme A + 4 CO2 (EC 2.3.1.95)
   enzyme: trihydroxystilbene synthase, encoded by HORVU.MOREX.r3.4HG0333950, HORVU.MOREX.r3.6HG0592510
4. p-coumaroyltriacetate => p-coumaroyltriacetic acid lactone + H2O (spontaneous)
   follows step 1

Genes (3): HORVU.MOREX.r3.5HG0420130, HORVU.MOREX.r3.4HG0333950, HORVU.MOREX.r3.6HG0592510

The pathway described above is: resveratrol biosynthesis

Identifier: PWY-84
Pathway class: Stilbene Biosynthesis; Stilbene Phytoalexin Biosynthesis
Linked pathways: (E)-4-coumaroyl-CoA -> phenylpropanoid biosynthesis
Evidence in the reference record: computational

Summary (from the reference record of this pathway):
General background: Resveratrol (3,5,4'-trihydroxystilbene) is the major polyphenol produced in a restricted number of plant genera with Vitis, Arachis and Pinus as the prime representatives where it is formed as a general response to biotic and abiotic stress. Resveratrol has been recognized as a stilbene-type phytoalexin [PMID 8421520] [PMID 9127691] and represents a parent compound of a family of molecules such as glucosides (e.g. piceid) [PMID 12697026], methylated derivatives (e.g. pterostilbene) and oligomers (α-viniferin, ε-viniferin) [PMID 10552833] with some of them expressing a higher fungicide toxicity than resveratrol itself. The enzyme, stilbene synthase (STS), catalyzing the formation of either resveratrol from p-coumaryl-CoA and/or pinosylvin (pinosylvin metabolism) from cinnamoyl-CoA belongs to the plant specific polyketide synthases and is closely related to the chalcone synthase(s) (CHS) [PMID 2033084] [PMID 8083886]. However, and although both enzymes use the same condensation mechanism up to the tetraketide intermediate the ring closure is different leading to resveratrol via a aldol-type cyclization and decarboxylation (STS) and to naringenin chalcone by means of a Claisen-type cyclization (CHS) [PMID 11432743]. While chalcone synthase is present in most higher plants stilbene synthase has a much more resticted distribution in the plant kingdom. It has been demonstrated that CHS and STS share a high similarity on the DNA and protein level [PMID 2450022] and that the enzyme(s) activity and specificity can be altered by just a few changes on the nucleotide level [PMID 2200709] [PMID 2033084] [PMID 1400374] [PMID 8083886]. Stilbenes have been shown to possess a number of attributes that makes them a desirable compound class for genetic engineering. The introduction of stilbene synthase to plant species devoid of this enzymes leads to the formation of resveratrol [PMID 2103451] and its 3-O-glucosid (piceid) [PMID 8421520], at the same time diminishing the content of the antinutritive sinapate esters in Brassica napus [PMID 16160820] (sinapate ester biosynthesis) or enhancing the tolerance against the grapevine mold Botrytis cinera [PMID 11432907]. The often observed glucosylation of resveratrol has been discussed as protective measure to prevent molecules from enzymic oxidation and therefore extending the half-life of these compounds in the cell [PMID 12697026]. The increase or introduction of resveratrol and its derivatives in plants is highly beneficial for the human diet since stilbenes have been demonstrated to have cardioprotective effects and anticancer properties [PMID 15517885] [PMID 9127691]. About the pathway: Resveratrol is synthesized from p-coumaroyl-CoA and 3 molecules of malonyl-CoA. The enzyme stilbene (or resveratrol) synthase is not very specific and can also accept other CoA esters, aliphatic as well as aromatic ones as primers for poylyketide synthesis including substrates not being present in plants [PMID 12620343] [PMID 11432743]. It is therefore considered as one of the major generators of carbon skeleton diversity in natural products. A common observation for this type of reactions is the occurrence of derailment products such as bis-noryangonin and p-coumaroyltriacetic acid lactone. The formation of bis-noryangonin has been detected in most stilbene synthase catalyzed reactions [PMID 12620343] [PMID 11432743] and has been described as an artificial bye-product of the chalcone/stilbene synthase reaction after the addition of 2 malonyl-CoA [PMID 1155951]. However, the enzyme responsible for the catalysis of bisnoryangonin, i.e. styrylpyrone synthase has been partially purified from Equisetum arvense and demonstrated to be different from chalcone oder stilbene synthase. The enzyme also accepts with lower efficiency caffeoyl-CoA which leads to the formation of hispidin (hispidin) representing another styrylpyrone detected in this more primitive gametophyte. The formation of p-coumaroyltriacetic acid lactone is catalyzed by a novel enzyme distinct from stilbene synthase [PMID 10469148]. The enzyme converts p-coumaryl-CoA and 3 molecules of malonyl-CoA to a novel pyrone, a linear tetraketide which has been elongated but not cyclized, i.e. p-coumaroyltriacetate. The final cyclization to p-coumaryltriacetic acid lactone occurs spontaneously.
